A KEGG organism pathway
Organism: Helicobacter bizzozeronii (Prokaryotes > Bacteria > Campylobacterota > Helicobacter)
Genes are placed on KEGG's reference pathway by orthology. The organism may not use every step.

Genes:
- HBZC1_16010: endonuclease III [K10773; EC 3.2.2.-, 4.2.99.18]
- HBZC1_01220: uracil-DNA glycosylase, family 1 [K03648; EC 3.2.2.27]
- HBZC1_04750: A/G-specific adenine glycosylase [K03575; EC 3.2.2.31]
- HBZC1_03550: exodeoxyribonuclease III [K01142; EC 3.1.11.2]
- HBZC1_05360: single-stranded-DNA-specific exonuclease RecJ [K07462; EC 3.1.-.-]
- HBZC1_14470: DNA ligase [K01972; EC 6.5.1.2]

The pathway described above: Base excision repair - Helicobacter bizzozeronii
KEGG pathway hbi03410
Class: Genetic Information Processing > Replication and repair

Base excision repair (BER) is the predominant DNA damage repair pathway for the processing of small base lesions, derived from oxidation and alkylation damages. BER is normally defined as DNA repair initiated by lesion-specific DNA glycosylases and completed by either of the two sub-pathways: short-patch BER where only one nucleotide is replaced and long-patch BER where 2-13 nucleotides are replaced. Each sub-pathway of BER relies on the formation of protein complexes that assemble at the site of the DNA lesion and facilitate repair in a coordinated fashion. This process of complex formation appears to provide an increase in specificity and efficiency to the BER pathway, thereby facilitating the maintenance of genome integrity by preventing the accumulation of highly toxic repair intermediates.
